Organism: Pterocles burchelli. Proteins placed by automatic annotation (unreviewed entries).

Sub-pathway: L-arginine from L-ornithine and carbamoyl phosphate
Step 2 of 3: argininosuccinate synthase (EC 6.3.4.5). Genes: Ass1 (PTEBUR_R12054, A0A7K5YIX0)
  L-citrulline + L-aspartate + ATP = 2-(N(omega)-L-arginino)succinate + AMP + diphosphate + H(+) [RHEA:10932]

Pathway: L-arginine biosynthesis (amino-acid biosynthesis) in Pterocles burchelli.
